One subsystem of EMBL GEMs Hyphomonas beringensis 25B14 1, a genome-scale metabolic model of Hyphomonas beringensis 25B14 1: 3 reactions.
The model file names no subsystems; reactions are grouped by the subsystem or pathway that their identifiers have in BiGG, VMH, KEGG or MetaCyc, so a group may be only a fragment of its pathway.

- Alpha-D-Galactose 1-phosphate + H+ + UTP <-> Diphosphate + UDPgalactose in the cytosol. Galactose 1 phosphate uridylyltransferase (EC 2.7.7.64), no gene assigned.
- H2O + Tryptophanyl-beta-D-glucuronide -> D-Glucuronate + H+ + L-Tryptophan in the cytosol. Beta-glucuronidase (tryptophanyl), no gene assigned.
- L-Tryptophan + UDP-D-glucuronate <-> UDP + Tryptophanyl-beta-D-glucuronide in the cytosol. Glucuronosyltransferase (tryptophanyl), no gene assigned.

Subsystem: Galactose metabolism